L-histidine biosynthesis in Mycoplasmopsis columboralis

Class: Amino-acid biosynthesis. Proteins placed by automatic annotation (unreviewed entries).

Sub-pathway: L-histidine from 5-phospho-alpha-D-ribose 1-diphosphate
Step 8 of 9: histidinol-phosphatase (EC 3.1.3.15). Genes: NCTC10179_00707 (A0A449B7H2)
  L-histidinol phosphate + H2O = L-histidinol + phosphate [RHEA:14465]
